Coenzyme A biosynthesis in Paraglaciecola polaris LMG 21857

Class: Cofactor biosynthesis. Proteins placed by automatic annotation (unreviewed entries).

Sub-pathway: CoA from (R)-pantothenate
Step 1 of 5: pantothenate kinase (EC 2.7.1.33). Genes: coaX (GPLA_2528, K7ADN6)
  (R)-pantothenate + ATP = (R)-4'-phosphopantothenate + ADP + H(+) [RHEA:16373]
Step 3 of 5: phosphopantothenoylcysteine decarboxylase (EC 4.1.1.36); phosphopantothenate--cysteine ligase (CTP) (EC 6.3.2.5). Genes: coaBC (GPLA_4714, K7A3X7)
  N-[(R)-4-phosphopantothenoyl]-L-cysteine + H(+) = (R)-4'-phosphopantetheine + CO2 [RHEA:16793]
  (R)-4'-phosphopantothenate + L-cysteine + CTP = N-[(R)-4-phosphopantothenoyl]-L-cysteine + CMP + diphosphate + H(+) [RHEA:19397]
Step 4 of 5: pantetheine-phosphate adenylyltransferase (EC 2.7.7.3). Genes: coaD (GPLA_4721, K7AJS5)
  (R)-4'-phosphopantetheine + ATP + H(+) = 3'-dephospho-CoA + diphosphate [RHEA:19801]
Step 5 of 5: dephospho-CoA kinase (EC 2.7.1.24). Genes: coaE (GPLA_2760, K6YLS1)
  3'-dephospho-CoA + ATP = ADP + CoA + H(+) [RHEA:18245]
